Gut microbiome atlas model msp_1887: D-Glutamine and D-glutamate metabolism
Organism: unclassified Sutterella (metagenomic species pangenome msp_1887)
4 reactions.
The model file names no subsystems; reactions are grouped by the subsystem or pathway that their identifiers have in BiGG, VMH, KEGG or MetaCyc, so a group may be only a fragment of its pathway.

- L-Glutamate <-> D-Glutamate in the cytosol. L-Glutamate racemase (EC 5.1.1.3), no gene assigned.
- ATP + D-Glutamate + UDP-N-acetylmuramoyl-L-alanine -> ADP + Phosphate + H+ + UDP-N-acetylmuramoyl-L-alanyl-D-glutamate in the cytosol. UDP-N-acetylmuramoyl-L-alanine:D-glutamate ligase(ADP-forming) (EC 6.3.2.9), no gene assigned.
- H2O + D-Glutamine -> NH3 + D-Glutamate in the cytosol. D-Glutamine amidohydrolase (EC 3.5.1.2, 3.5.1.35, 3.5.1.38), no gene assigned.
- ATP + L-Alanine + UDP-MurNAc -> ADP + Phosphate + H+ + UDP-N-acetylmuramoyl-L-alanine in the cytosol. UDP-N-acetylmuramate:L-alanine ligase (ADP-forming) (EC 6.3.2.8), no gene assigned.